Organism: Saccharomyces cerevisiae S288C

Components:
1. YAE1 (Protein YAE1, UniProt P47118)
2. LTO1 (Protein LTO1, UniProt P53846)
3. ASI3 (Probable ERAD-associated E3 ubiquitin-protein ligase ASI1, UniProt P53983)

Evidence: machine learning method evidence used in automatic assertion (ECO:0008004)

Complex: Predicted complex ASI3-LTO1-YAE1
Complex Portal accession: CPX-27867